# Carbohydrate metabolism > oligosaccharide metabolism > galactinol synthase

Organism: Lonicera japonica
Source: MapMan bin assignment (PLAZA 5.0)

Genes assigned to this bin (6):
- Lj2C1211T6
- Lj3C836T4
- Lj5A325G70
- Lj6A807T87
- Lju99A10T41
- Lju99A11T80

Identifier: 3.4.1
Parent bin: Carbohydrate metabolism > oligosaccharide metabolism
